# Butanoate metabolism - Deinococcus proteolyticus
KEGG pathway dpt00650
Organism: Deinococcus proteolyticus (Prokaryotes > Bacteria > Deinococcota > Deinococcus)
Projected from a reference pathway through KEGG orthologs, so not all of it need apply to this organism.
Class: Metabolism > Carbohydrate metabolism

Reactions
- Acetyl-CoA <=> Acetoacetyl-CoA. 2 Acetyl-CoA <=> CoA + Acetoacetyl-CoA (R00238, EC 2.3.1.9). Catalysed by acetyl-CoA C-acetyltransferase: Deipr_0671.
- Acetoacetate <=> (R)-3-Hydroxybutanoate. (R)-3-Hydroxybutanoate + NAD+ <=> Acetoacetate + NADH + H+ (R01361, EC 1.1.1.30). Catalysed by 3-hydroxybutyrate dehydrogenase: Deipr_2188.
- Succinate semialdehyde => Succinate. Succinate semialdehyde + NAD+ + H2O <=> Succinate + NADH + H+ (R00713, EC 1.2.1.16). Catalysed by succinate-semialdehyde dehydrogenase / glutarate-semialdehyde dehydrogenase: Deipr_2256.
- Succinate semialdehyde => Succinate. Succinate semialdehyde + NADP+ + H2O <=> Succinate + NADPH + H+ (R00714, EC 1.2.1.16, 1.2.1.79). Catalysed by succinate-semialdehyde dehydrogenase / glutarate-semialdehyde dehydrogenase: Deipr_2256.
- Acetoacetate <=> Acetoacetyl-CoA. Succinyl-CoA + Acetoacetate <=> Succinate + Acetoacetyl-CoA (R00410, EC 2.8.3.5). Catalysed by 3-oxoacid CoA-transferase subunit A: Deipr_1218; 3-oxoacid CoA-transferase subunit B: Deipr_1219.
- Succinate <=> Fumarate. Quinone + Succinate <=> Hydroquinone + Fumarate (R02164, EC 1.3.5.1). Catalysed by succinate dehydrogenase flavoprotein subunit: Deipr_0995; succinate dehydrogenase iron-sulfur subunit: Deipr_0994; succinate dehydrogenase cytochrome b subunit: Deipr_0997; succinate dehydrogenase membrane anchor subunit: Deipr_0996.
- Pyruvate => (S)-2-Acetolactate. (S)-2-Acetolactate + CO2 <=> 2 Pyruvate (R00226, EC 2.2.1.6). Catalysed by acetolactate synthase I/II/III large subunit: Deipr_0364; acetolactate synthase I/III small subunit: Deipr_0365.
- Butanoic acid <=> Butanoylphosphate. ATP + Butanoic acid <=> ADP + Butanoylphosphate (R01688, EC 2.7.2.7). Catalysed by butyrate kinase: Deipr_1414.
- Crotonoyl-CoA <=> (S)-3-Hydroxybutanoyl-CoA. (S)-3-Hydroxybutanoyl-CoA <=> Crotonoyl-CoA + H2O (R03026, EC 4.2.1.150). Catalysed by short-chain-enoyl-CoA hydratase: Deipr_1442.
- (S)-3-Hydroxybutanoyl-CoA <=> Acetoacetyl-CoA. (S)-3-Hydroxybutanoyl-CoA + NAD+ <=> Acetoacetyl-CoA + NADH + H+ (R01975, EC 1.1.1.35). Catalysed by 3-hydroxyacyl-CoA dehydrogenase: Deipr_0457.
- (S)-3-Hydroxybutanoyl-CoA <=> Acetoacetyl-CoA. (S)-3-Hydroxybutanoyl-CoA + NADP+ <=> Acetoacetyl-CoA + NADPH + H+ (R01976, EC 1.1.1.157). Catalysed by 3-hydroxybutyryl-CoA dehydrogenase: Deipr_1309, Deipr_0673.
- 4-Hydroxybutanoic acid <=> 4-Hydroxybutyryl-CoA. 4-Hydroxybutanoic acid + Acetyl-CoA <=> 4-Hydroxybutyryl-CoA + Acetate (R05336, EC 2.8.3.-). Catalysed by 4-hydroxybutyrate CoA-transferase: Deipr_2099.
